Organism: Pseudolysobacter antarcticus. Proteins placed by automatic annotation (unreviewed entries).

Other members. Genes: ELE36_19195 (A0A411HPC2)

Pathway: UDP-alpha-D-xylose biosynthesis (nucleotide-sugar biosynthesis) in Pseudolysobacter antarcticus.
